Lipoic acid metabolism - Encephalitozoon cuniculi
KEGG pathway ecu00785
Organism: Encephalitozoon cuniculi (Eukaryotes > Fungi > Fungi incertae sedis > Microsporidia)
Genes are placed on KEGG's reference pathway by orthology. The organism may not use every step.
Class: Metabolism > Metabolism of cofactors and vitamins

## Reactions
* Pyruvate + Thiamin diphosphate => 2-(alpha-Hydroxyethyl)thiamine diphosphate. Pyruvate + Thiamin diphosphate <=> 2-(alpha-Hydroxyethyl)thiamine diphosphate + CO2 (R00014, EC 1.2.4.1). Catalysed by pyruvate dehydrogenase E1 component subunit alpha: ECU09_1040; pyruvate dehydrogenase E1 component subunit beta: ECU04_1160.
* 2-(alpha-Hydroxyethyl)thiamine diphosphate + Enzyme N6-(lipoyl)lysine <=> [Dihydrolipoyllysine-residue acetyltransferase] S-acetyldihydrolipoyllysine + Thiamin diphosphate (R03270, EC 1.2.4.1). Catalysed by pyruvate dehydrogenase E1 component subunit alpha: ECU09_1040; pyruvate dehydrogenase E1 component subunit beta: ECU04_1160.
